Organism: Magnolia biondii
Source: MapMan bin assignment (PLAZA 5.0)

Genes assigned to this bin (1):
- MBI04_g22605_MAGBIO

MapMan bin: RNA processing > mRNA silencing > miRNA pathway > miRNA uridylation and cytidylation > uridylyltransferase (URT1)
Identifier: 16.9.2.9.2
Parent bin: RNA processing > mRNA silencing > miRNA pathway > miRNA uridylation and cytidylation
